# Fatty acid biosynthesis - Companilactobacillus alimentarius
KEGG pathway lali00061
Organism: Companilactobacillus alimentarius (Prokaryotes > Bacteria > Bacilli > Companilactobacillus)
Projected from a reference pathway through KEGG orthologs, so not all of it need apply to this organism.
Class: Metabolism > Lipid metabolism

## Reactions
* Acetoacetyl-[acp] <=> (3R)-3-Hydroxybutanoyl-[acyl-carrier protein]. (3R)-3-Hydroxybutanoyl-[acyl-carrier protein] + NADP+ <=> Acetoacetyl-[acp] + NADPH + H+ (R04533, EC 1.1.1.100). Catalysed by 3-oxoacyl-[acyl-carrier protein] reductase: LA20249_05130.
* 3-Oxohexanoyl-[acp] <=> (3R)-3-Hydroxyhexanoyl-[acyl-carrier protein]. (3R)-3-Hydroxyhexanoyl-[acyl-carrier protein] + NADP+ <=> 3-Oxohexanoyl-[acp] + NADPH + H+ (R04953, EC 1.1.1.100). Catalysed by 3-oxoacyl-[acyl-carrier protein] reductase: LA20249_05130.
* 3-Oxooctanoyl-[acp] <=> (3R)-3-Hydroxyoctanoyl-[acyl-carrier protein]. (3R)-3-Hydroxyoctanoyl-[acyl-carrier protein] + NADP+ <=> 3-Oxooctanoyl-[acp] + NADPH + H+ (R04536, EC 1.1.1.100). Catalysed by 3-oxoacyl-[acyl-carrier protein] reductase: LA20249_05130.
* 3-Oxodecanoyl-[acp] <=> (3R)-3-Hydroxydecanoyl-[acyl-carrier protein]. (3R)-3-Hydroxydecanoyl-[acyl-carrier protein] + NADP+ <=> 3-Oxodecanoyl-[acp] + NADPH (R04534, EC 1.1.1.100). Catalysed by 3-oxoacyl-[acyl-carrier protein] reductase: LA20249_05130.
* 3-Oxododecanoyl-[acp] <=> (3R)-3-Hydroxydodecanoyl-[acyl-carrier protein]. (3R)-3-Hydroxydodecanoyl-[acyl-carrier protein] + NADP+ <=> 3-Oxododecanoyl-[acp] + NADPH + H+ (R04964, EC 1.1.1.100). Catalysed by 3-oxoacyl-[acyl-carrier protein] reductase: LA20249_05130.
* 3-Oxotetradecanoyl-[acp] <=> (3R)-3-Hydroxytetradecanoyl-[acyl-carrier protein]. (3R)-3-Hydroxytetradecanoyl-[acyl-carrier protein] + NADP+ <=> 3-Oxotetradecanoyl-[acp] + NADPH + H+ (R04566, EC 1.1.1.100). Catalysed by 3-oxoacyl-[acyl-carrier protein] reductase: LA20249_05130.
* 3-Oxohexadecanoyl-[acp] <=> (3R)-3-Hydroxypalmitoyl-[acyl-carrier protein]. (3R)-3-Hydroxypalmitoyl-[acyl-carrier protein] + NADP+ <=> 3-Oxohexadecanoyl-[acp] + NADPH + H+ (R04543, EC 1.1.1.100). Catalysed by 3-oxoacyl-[acyl-carrier protein] reductase: LA20249_05130.
* 3-Oxoacyl-[acyl-carrier protein] <=> (3R)-3-Hydroxyacyl-[acyl-carrier protein]. (3R)-3-Hydroxyacyl-[acyl-carrier protein] + NADP+ <=> 3-Oxoacyl-[acyl-carrier protein] + NADPH + H+ (R02767, EC 1.1.1.100). Catalysed by 3-oxoacyl-[acyl-carrier protein] reductase: LA20249_05130.
* 3-Oxostearoyl-[acp] <=> (3R)-3-Hydroxyoctadecanoyl-[acyl-carrier protein]. 3-Oxostearoyl-[acp] + NADPH + H+ <=> (3R)-3-Hydroxyoctadecanoyl-[acyl-carrier protein] + NADP+ (R07763, EC 1.1.1.100). Catalysed by 3-oxoacyl-[acyl-carrier protein] reductase: LA20249_05130.
